Riboflavin biosynthesis in Acinetobacter venetianus RAG-1 = CIP 110063

Class: Cofactor biosynthesis. Proteins placed by automatic annotation (unreviewed entries).

Sub-pathway: 2-hydroxy-3-oxobutyl phosphate from D-ribulose 5-phosphate
Step 1 of 1: 3,4-dihydroxy-2-butanone-4-phosphate synthase (EC 4.1.99.12). Genes: ribB (F959_01048, N8ZWW4), ribB (F959_02790, N8ZXJ2)
  D-ribulose 5-phosphate = (2S)-2-hydroxy-3-oxobutyl phosphate + formate + H(+) [RHEA:18457]

Sub-pathway: 5-amino-6-(D-ribitylamino)uracil from GTP
Step 1 of 4: GTP cyclohydrolase II (EC 3.5.4.25). Genes: ribA (F959_00765, N9A1U8)
  GTP + 4 H2O = 2,5-diamino-6-hydroxy-4-(5-phosphoribosylamino)-pyrimidine + formate + 2 phosphate + 3 H(+) [RHEA:23704]
Step 2 of 4: diaminohydroxyphosphoribosylaminopyrimidine deaminase (EC 3.5.4.26); 5-amino-6-(5-phosphoribosylamino)uracil reductase (EC 1.1.1.193). Genes: F959_00044 (N8ZYK2)
  2,5-diamino-6-hydroxy-4-(5-phosphoribosylamino)-pyrimidine + H2O + H(+) = 5-amino-6-(5-phospho-D-ribosylamino)uracil + NH4(+) [RHEA:21868]
  5-amino-6-(5-phospho-D-ribitylamino)uracil + NADP(+) = 5-amino-6-(5-phospho-D-ribosylamino)uracil + NADPH + H(+) [RHEA:17845]

Sub-pathway: riboflavin from 2-hydroxy-3-oxobutyl phosphate and 5-amino-6-(D-ribitylamino)uracil
Step 1 of 2: 6,7-dimethyl-8-ribityllumazine synthase (EC 2.5.1.78). Genes: ribH (F959_01049, N9A3F3)
  (2S)-2-hydroxy-3-oxobutyl phosphate + 5-amino-6-(D-ribitylamino)uracil = 6,7-dimethyl-8-(1-D-ribityl)lumazine + phosphate + 2 H2O + H(+) [RHEA:26152]
